Organism: Magnolia biondii
Source: MapMan bin assignment (PLAZA 5.0)

Genes assigned to this bin (1):
- MBI19_g24064_MAGBIO

MapMan bin: Phytohormone action > gibberellin > modification and degradation > SAM-dependent carboxyl methyltransferase (GAMT)
Identifier: 11.6.3.2
Parent bin: Phytohormone action > gibberellin > modification and degradation
